Fructose and mannose metabolism in Flavobacterium cheniae DSM 22462
Subsystem of AGORA2 Flavobacterium cheniae DSM 22462, a genome-scale metabolic model of Flavobacterium cheniae DSM 22462, version 2.01. It holds 6 reactions and 7 genes.

1. D-Fructose 1-Phosphate D-Glyceraldehyde-3-Phosphate-Lyase (FBA2), EC 4.1.2.13
   D-Fructose 1-phosphate <-> Dihydroxyacetone phosphate + D-Glyceraldehyde  (cytosol)
   Genes: Flavobacterium_cheniae_DSM_22462__.RAST.CDS.2200

2. Mannose-1-Phosphate Guanylyltransferase (GDP) (MAN1PT2), EC 2.7.7.22
   GDP + H+ + D-Mannose 1-phosphate -> GDP-alpha-D-mannose(2-) + phosphate  (cytosol)
   Genes: Flavobacterium_cheniae_DSM_22462__.RAST.CDS.1768

3. GDP-D-Mannose Dehydratase (GMAND), EC 4.2.1.47
   GDP-alpha-D-mannose(2-) -> GDP-4-dehydro-6-deoxy-alpha-D-mannose(2-) + H2O  (cytosol)
   Genes: Flavobacterium_cheniae_DSM_22462__.RAST.CDS.1538 or Flavobacterium_cheniae_DSM_22462__.RAST.CDS.1539

4. GDP-L-Fucose Synthase (GFUCS), EC 1.1.1.271
   GDP-4-dehydro-6-deoxy-alpha-D-mannose(2-) + H+ + NADPH -> GDP-L-fucose(2-) + NADP+  (cytosol)
   Genes: Flavobacterium_cheniae_DSM_22462__.RAST.CDS.1540

5. Phosphomannomutase (PMANM), EC 5.4.2.8
   D-Mannose 1-phosphate <-> D-Mannose 6-phosphate  (cytosol)
   Genes: Flavobacterium_cheniae_DSM_22462__.RAST.CDS.130

6. Mannose-6-Phosphate Isomerase (MAN6PI), EC 5.3.1.8
   D-Mannose 6-phosphate <-> D-Fructose 6-phosphate  (cytosol)
   Genes: Flavobacterium_cheniae_DSM_22462__.RAST.CDS.1925

Genes: Flavobacterium_cheniae_DSM_22462__.RAST.CDS.2200, Flavobacterium_cheniae_DSM_22462__.RAST.CDS.1540, Flavobacterium_cheniae_DSM_22462__.RAST.CDS.1538, Flavobacterium_cheniae_DSM_22462__.RAST.CDS.1539, Flavobacterium_cheniae_DSM_22462__.RAST.CDS.1768, Flavobacterium_cheniae_DSM_22462__.RAST.CDS.1925, Flavobacterium_cheniae_DSM_22462__.RAST.CDS.130